MapMan bin: Vesicle trafficking > post-Golgi trafficking > vesicle tethering > Golgin-mediated tethering > golgin (GC6)
Species: Glycine max
Database: MapMan bin assignment (PLAZA 5.0)
Identifier: 22.3.4.10.7
Parent bin: Vesicle trafficking > post-Golgi trafficking > vesicle tethering > Golgin-mediated tethering

Genes assigned to this bin (2):
- LOC100793920 (golgin candidate 6)
- LOC100785792 (golgin candidate 6)
